# amyotrophic lateral sclerosis type 25

Organism: Mus musculus
Source: Rat Genome Database disease ontology annotations
Evidence codes: ISO sequence orthology

An amyotrophic lateral sclerosis that is characterized by rapidly progressive muscle weakness and death due to respiratory failure and that has material basis in heterozygous mutation in the KIF5A gene on chromosome 12q13. ALS25 may have a lower median age at onset (46.5 years) and longer median survival (10 years) than that found in epidemiologic studies (62.5 years and 20 to 30 months, respectively).

Genes annotated directly (1):
- Kif5a (kinesin family member 5A): ISO from OMIM; ISO from ClinVar PMID:17576681

Identifier: DOID:0081379
Synonyms: ALS25; amyotrophic lateral sclerosis 25; KIF5A-related amyotrophic lateral sclerosis
Parent terms: is a autosomal dominant disease; is a amyotrophic lateral sclerosis
